Riboflavin biosynthesis in Colletotrichum nymphaeae SA-01

Class: Cofactor biosynthesis. Proteins placed by automatic annotation (unreviewed entries).

Sub-pathway: 2-hydroxy-3-oxobutyl phosphate from D-ribulose 5-phosphate
Step 1 of 1: 3,4-dihydroxy-2-butanone-4-phosphate synthase (EC 4.1.99.12). Genes: CNYM01_05270 (A0A135RRR2)
  D-ribulose 5-phosphate = (2S)-2-hydroxy-3-oxobutyl phosphate + formate + H(+) [RHEA:18457]

Sub-pathway: riboflavin from 2-hydroxy-3-oxobutyl phosphate and 5-amino-6-(D-ribitylamino)uracil
Step 1 of 2: 6,7-dimethyl-8-ribityllumazine synthase (EC 2.5.1.78). Genes: CNYM01_07236 (A0A135SUF5)
  (2S)-2-hydroxy-3-oxobutyl phosphate + 5-amino-6-(D-ribitylamino)uracil = 6,7-dimethyl-8-(1-D-ribityl)lumazine + phosphate + 2 H2O + H(+) [RHEA:26152]
